Organism: Ananas comosus
Source: MapMan bin assignment (PLAZA 5.0)

Genes assigned to this bin (3):
- Aco026896
- LOC109720397 (ESCRT-related protein CHMP1-like)
- Aco008156

MapMan bin: Vesicle trafficking > endocytic trafficking > ESCRT-mediated sorting > ESCRT-III complex > associated component VPS46/CHMP1
Identifier: 22.4.1.3.5
Parent bin: Vesicle trafficking > endocytic trafficking > ESCRT-mediated sorting > ESCRT-III complex
